A KEGG organism pathway
Organism: Aeromonas caviae (Prokaryotes > Bacteria > other Gammaproteobacteria > Aeromonas)
Derived from the reference map by orthology, which does not show that the pathway is active here.
Only part of this genome's gene assignments is listed here.

Reaction sequence 1 (genes listed for only part of it)
1. Glycine => L-Serine. 5,10-Methylenetetrahydrofolate + Glycine + H2O <=> Tetrahydrofolate + L-Serine (R00945, EC 2.1.2.1). Catalysed by glycine hydroxymethyltransferase: glyA (VI35_04730).
2. L-Serine => Hydroxypyruvate. Reaction R00588.
3. Hydroxypyruvate => D-Glycerate. D-Glycerate + NAD+ <=> Hydroxypyruvate + NADH + H+ (R01388, EC 1.1.1.29). Catalysed by glycerate dehydrogenase: VI35_05175.
4. D-Glycerate => 2-Phospho-D-glycerate. Reaction R08572.
5. 2-Phospho-D-glycerate <=> Phosphoenolpyruvate. 2-Phospho-D-glycerate <=> Phosphoenolpyruvate + H2O (R00658, EC 4.2.1.11). Catalysed by enolase 1/2/3: VI35_03350.
6. Phosphoenolpyruvate => Oxaloacetate. Orthophosphate + Oxaloacetate <=> H2O + Phosphoenolpyruvate + CO2 (R00345, EC 4.1.1.31). Catalysed by phosphoenolpyruvate carboxylase: VI35_03010.
7. Oxaloacetate => (S)-Malate. (S)-Malate + NAD+ <=> Oxaloacetate + NADH + H+ (R00342, EC 1.1.1.37). Catalysed by malate dehydrogenase: VI35_17990.
8. (S)-Malate => L-Malyl-CoA. Reaction R01256.
9. L-Malyl-CoA => Glyoxylate. Reaction R00473.
10. Glyoxylate => Glycine. Reaction R00588.

Reaction sequence 2 (genes listed for only part of it)
1. 3-Phospho-D-glycerate => 3-Phosphonooxypyruvate. 3-Phospho-D-glycerate + NAD+ <=> 3-Phosphonooxypyruvate + NADH + H+ (R01513, EC 1.1.1.95). Catalysed by D-3-phosphoglycerate dehydrogenase / 2-oxoglutarate reductase: VI35_13140.
2. 3-Phosphonooxypyruvate => O-Phospho-L-serine. Reaction R04173.
3. O-Phospho-L-serine => L-Serine. O-Phospho-L-serine + H2O <=> L-Serine + Orthophosphate (R00582, EC 3.1.3.3). Catalysed by phosphoserine phosphatase: serB (VI35_18300).

Reaction sequence 3 (genes listed for only part of it)
1. Formaldehyde => Glycerone. Reaction R01440.
2. Glycerone => Glycerone phosphate. Reaction R01011.
3. Glycerone phosphate <=> D-Fructose 1,6-bisphosphate. D-Fructose 1,6-bisphosphate <=> Glycerone phosphate + D-Glyceraldehyde 3-phosphate (R01068, EC 4.1.2.13). Catalysed by fructose-bisphosphate aldolase, class II: VI35_03205.
4. D-Fructose 1,6-bisphosphate => D-Fructose 6-phosphate. D-Fructose 1,6-bisphosphate + H2O <=> D-Fructose 6-phosphate + Orthophosphate (R00762, EC 3.1.3.11). Catalysed by fructose-1,6-bisphosphatase II: glpX (VI35_19130); fructose-1,6-bisphosphatase I: VI35_09860.

Further reactions
  Acetyl phosphate <=> Acetyl-CoA. Acetyl-CoA + Orthophosphate <=> CoA + Acetyl phosphate (R00230, EC 2.3.1.8). Catalysed by phosphate acetyltransferase: VI35_16750.
  Acetate <=> Acetyl-CoA. ATP + Acetate + CoA <=> AMP + Diphosphate + Acetyl-CoA (R00235, EC 6.2.1.1). Catalysed by acetyl-CoA synthetase: acs (VI35_04705).
  (2R)-3-Sulfolactate => 3-Sulfopyruvate. (2R)-3-Sulfolactate + NAD+ <=> 3-Sulfopyruvate + NADH + H+ (R07136, EC 1.1.1.37). Catalysed by malate dehydrogenase: VI35_17990.
  D-Fructose 6-phosphate => D-Fructose 1,6-bisphosphate. ATP + D-Fructose 6-phosphate <=> ADP + D-Fructose 1,6-bisphosphate (R00756, EC 2.7.1.11). Catalysed by 6-phosphofructokinase 1: pfkA (VI35_11360).
  L-Serine => 5,10-Methylenetetrahydromethanopterin. L-Serine + 5,6,7,8-Tetrahydromethanopterin <=> 5,10-Methylenetetrahydromethanopterin + Glycine + H2O (R09099, EC 2.1.2.1). Catalysed by glycine hydroxymethyltransferase: glyA.
  2-Phospho-D-glycerate <=> 3-Phospho-D-glycerate (R01518, EC 5.4.2.12). Catalysed by 2,3-bisphosphoglycerate-independent phosphoglycerate mutase: VI35_19965.
  S-(Hydroxymethyl)glutathione => S-Formylglutathione. S-(Hydroxymethyl)glutathione + NAD+ <=> S-Formylglutathione + NADH + H+ (R06983, EC 1.1.1.284). Catalysed by S-(hydroxymethyl)glutathione dehydrogenase / alcohol dehydrogenase: VI35_20330.
  S-Formylglutathione => Formate. S-Formylglutathione + H2O <=> Formate + Glutathione (R00527, EC 3.1.2.12). Catalysed by S-formylglutathione hydrolase: fghA (VI35_20335).

Other genes on the map
  VI35_01230: cytochrome C [K03532]
  VI35_04720: molecular chaperone TorD [K03533]

The pathway described above: Methane metabolism - Aeromonas caviae
KEGG pathway acav00680
Class: Metabolism > Energy metabolism

Methane is metabolized principally by methanotrophs and methanogens in the global carbon cycle. Methanotrophs consume methane as the only source of carbon, while methanogens produce methane as a metabolic byproduct. Methylotrophs, which are microorganisms that can obtain energy for growth by oxidizing one-carbon compounds, such as methanol and methane, are situated between methanotrophs and methanogens. Methanogens can obtain energy for growth by converting a limited number of substrates to methane under anaerobic conditions. Three types of methanogenic pathways are known: CO2 to methane, methanol to methane, and acetate to methane. Methanogens use 2-mercaptoethanesulfonate (CoM; coenzyme M) as the terminal methyl carrier in methanogenesis and have four enzymes for CoM biosynthesis. Coenzyme B-Coenzyme M heterodisulfide reductase (Hdr), requiring for the final reaction steps of methanogenic pathway, is divided into two types: cytoplasmic HdrABC in most methanogens and membrane-bound HdrED in Methanosarcina species. In methanotrophs and methyltrophs methane is oxidized to form formaldehyde, which is at the diverging point for further oxidation to CO2 for energy source and assimilation for biosynthesis. There are three pathways that convert formaldehyde to C2 or C3 compounds: serine pathway, ribulose monophosphate pathway, and xylulose monophosphate pathway. The first two pathways are found in prokaryotes and the third is found in yeast. As a special case of methylotrophs, various amines can be used as carbon sources in trimethylamine metabolism.
